AGORA2 Alloiococcus otitis ATCC 51267: CoA synthesis
Organism: Alloiococcus otitis ATCC 51267
7 reactions and 5 genes.

reaction | equation | compartment | EC | gene rule | PMID
acyl-carrier protein synthase | apoprotein + Coenzyme A => acyl carrier protein + proton + adenosine 3,5-bismonophosphate(4-) | cytosol | 2.7.8.7 | HMPREF9698_RS04740 | -
Pantothenate Kinase | ATP + (R)-Pantothenate => D-4-Phosphopantothenate + ADP + proton | cytosol | 2.7.1.33 | HMPREF9698_RS06470 | -
Phosphopantothenate-Cysteine Ligase | D-4-Phosphopantothenate + ATP + L-cysteine => N-((R)-4-Phosphopantothenoyl)-L-cysteine + AMP + proton + Diphosphate | cytosol | 6.3.2.-, 6.3.2.5 | HMPREF9698_RS01260 | -
Phosphopantothenoylcysteine Decarboxylase | N-((R)-4-Phosphopantothenoyl)-L-cysteine + proton => Carbon dioxide + Pantetheine 4-phosphate | cytosol | 4.1.1.36 | HMPREF9698_RS01260 and HMPREF9698_RS01260 | -
Phosphopantetheine Adenylyltransferase (Ec 2.7.7.3) | ATP + proton + Pantetheine 4-phosphate => Dephospho-CoA + Diphosphate | cytosol | - | HMPREF9698_RS01060 | -
Dephospho Coenzyme A Kinase | ATP + Dephospho-CoA => ADP + Coenzyme A + proton | cytosol | 2.7.1.24 | HMPREF9698_RS00330 | -
(R)-4-Phosphopantothenate:L-Cysteine Ligase Ec:6.3.2.5 | D-4-Phosphopantothenate + CTP + L-cysteine => N-((R)-4-Phosphopantothenoyl)-L-cysteine + CMP + proton + Diphosphate | cytosol | 6.3.2.5 | HMPREF9698_RS01260 | -